One subsystem of AGORA2 Erysipelotrichaceae bacterium 6 1 45, a genome-scale metabolic model of Erysipelotrichaceae bacterium 6 1 45, version 2.01: 115 reactions and 268 genes.

1. Acetaldehyde Reversible Transport
   Acetaldehyde [extracellular space] <-> Acetaldehyde [cytosol]
   MetaNetX MNXR95212

2. N-Acetyl-D-glucosamine transport via PEP:Pyr PTS, EC 2.7.1.69
   N-acetyl-D-glucosamine [extracellular space] + Phosphoenolpyruvate [cytosol] -> N-acetyl-D-glucosamine 6-phosphate(2-) [cytosol] + Pyruvate [cytosol]
   Genes: unknown gene and HMPREF0981_RS23200 and unknown genes
   MetaNetX MNXR81468

3. acetate transporter
   Acetate [extracellular space] <-> Acetate [cytosol]

4. Adenosylcobalamin transport via ABC system
   Adenosylcobalamin [extracellular space] + ATP [cytosol] + Water [cytosol] -> Adenosylcobalamin [cytosol] + ADP [cytosol] + proton [cytosol] + hydrogenphosphate [cytosol]
   Genes: HMPREF0981_RS14790 and unknown genes
   MetaNetX MNXR79875

5. L-alanyl-L-aspartate transport via ABC system
   L-alanyl-L-aspartate [extracellular space] + ATP [cytosol] + Water [cytosol] -> ADP [cytosol] + L-alanyl-L-aspartate [cytosol] + proton [cytosol] + hydrogenphosphate [cytosol]
   Genes: (HMPREF0981_RS15825 or HMPREF0981_RS23190) or (HMPREF0981_RS15815 or HMPREF0981_RS23180) or (HMPREF0981_RS23185 or HMPREF0981_RS15820 or HMPREF0981_RS06805) or HMPREF0981_RS23170 or HMPREF0981_RS15885
   MetaNetX MNXR66728

6. L-alanyl-L-glutamine transport via ABC system
   L-alanyl-L-glutamine [extracellular space] + ATP [cytosol] + Water [cytosol] -> ADP [cytosol] + L-alanyl-L-glutamine [cytosol] + proton [cytosol] + hydrogenphosphate [cytosol]
   Genes: (HMPREF0981_RS15825 or HMPREF0981_RS23190) or (HMPREF0981_RS15815 or HMPREF0981_RS23180) or (HMPREF0981_RS06805 or HMPREF0981_RS15820 or HMPREF0981_RS23185) or HMPREF0981_RS23170 or HMPREF0981_RS15885
   MetaNetX MNXR66733

7. L-alanyl-L-glutamate transport via ABC system
   L-alanyl-L-glutamate [extracellular space] + ATP [cytosol] + Water [cytosol] -> ADP [cytosol] + L-alanyl-L-glutamate [cytosol] + proton [cytosol] + hydrogenphosphate [cytosol]
   Genes: (HMPREF0981_RS23190 or HMPREF0981_RS15825) or (HMPREF0981_RS15815 or HMPREF0981_RS23180) or (HMPREF0981_RS23185 or HMPREF0981_RS15820 or HMPREF0981_RS06805) or HMPREF0981_RS23170 or HMPREF0981_RS15885
   MetaNetX MNXR27782

8. L-alanylglycine transport via ABC system
   L-alanylglycine [extracellular space] + ATP [cytosol] + Water [cytosol] -> ADP [cytosol] + L-alanylglycine [cytosol] + proton [cytosol] + hydrogenphosphate [cytosol]
   Genes: (HMPREF0981_RS15825 or HMPREF0981_RS23190) or (HMPREF0981_RS15815 or HMPREF0981_RS23180) or (HMPREF0981_RS23185 or HMPREF0981_RS15820 or HMPREF0981_RS06805) or HMPREF0981_RS23170 or HMPREF0981_RS15885
   MetaNetX MNXR66734

9. L-alanyl-L-histidine transport via ABC system
   L-alanyl-L-histidine [extracellular space] + ATP [cytosol] + Water [cytosol] -> ADP [cytosol] + L-alanyl-L-histidine [cytosol] + proton [cytosol] + hydrogenphosphate [cytosol]
   Genes: (HMPREF0981_RS23190 or HMPREF0981_RS15825) or (HMPREF0981_RS23180 or HMPREF0981_RS15815) or (HMPREF0981_RS15820 or HMPREF0981_RS23185 or HMPREF0981_RS06805) or HMPREF0981_RS23170 or HMPREF0981_RS15885
   MetaNetX MNXR66735

10. L-alanyl-L-leucine transport via ABC system
   L-alanyl-L-leucine [extracellular space] + ATP [cytosol] + Water [cytosol] -> ADP [cytosol] + L-alanyl-L-leucine [cytosol] + proton [cytosol] + hydrogenphosphate [cytosol]
   Genes: (HMPREF0981_RS15825 or HMPREF0981_RS23190) or (HMPREF0981_RS15815 or HMPREF0981_RS23180) or (HMPREF0981_RS23185 or HMPREF0981_RS15820 or HMPREF0981_RS06805) or HMPREF0981_RS23170 or HMPREF0981_RS15885
   MetaNetX MNXR66736

11. L-alanyl-L-threonine transport via ABC system
   L-alanyl-L-threonine [extracellular space] + ATP [cytosol] + Water [cytosol] -> ADP [cytosol] + L-alanyl-L-threonine [cytosol] + proton [cytosol] + hydrogenphosphate [cytosol]
   Genes: (HMPREF0981_RS15825 or HMPREF0981_RS23190) or (HMPREF0981_RS23180 or HMPREF0981_RS15815) or (HMPREF0981_RS15820 or HMPREF0981_RS23185 or HMPREF0981_RS06805) or HMPREF0981_RS23170 or HMPREF0981_RS15885
   MetaNetX MNXR79909

12. Alanine-Sodium symporter
   L-alanine [extracellular space] + Sodium [extracellular space] <-> L-alanine [cytosol] + Sodium [cytosol]
   Genes: HMPREF0981_RS04310
   MetaNetX MNXR637

13. arbutin transport via PEP:Pyr PTS
   Arbutin [extracellular space] + Phosphoenolpyruvate [cytosol] -> Arbutin 6-phosphate [cytosol] + Pyruvate [cytosol]
   Genes: (HMPREF0981_RS21085 or HMPREF0981_RS13210 or HMPREF0981_RS16400 or HMPREF0981_RS06350 or HMPREF0981_RS18245 or HMPREF0981_RS09695 or HMPREF0981_RS14710) and (HMPREF0981_RS13210 or HMPREF0981_RS21085 or HMPREF0981_RS14710 or HMPREF0981_RS18245 or HMPREF0981_RS09695 or HMPREF0981_RS16400 or HMPREF0981_RS06350) and HMPREF0981_RS23200 and (HMPREF0981_RS21085 or HMPREF0981_RS13210 or HMPREF0981_RS09695 or HMPREF0981_RS18245 or HMPREF0981_RS06350 or HMPREF0981_RS16400 or HMPREF0981_RS14710) and unknown gene
   MetaNetX MNXR27756

14. L-arabinose transport via ABC system, EC 3.6.3.17
   L-arabinose [extracellular space] + ATP [cytosol] + Water [cytosol] -> ADP [cytosol] + L-arabinose [cytosol] + proton [cytosol] + hydrogenphosphate [cytosol]
   Genes: (unknown gene and HMPREF0981_RS11635 and unknown gene) or (HMPREF0981_RS05365 or HMPREF0981_RS05665)
   MetaNetX MNXR774

15. Biotin transport via ABC system
   ATP [cytosol] + Biotin [extracellular space] + Water [cytosol] -> ADP [cytosol] + Biotin [cytosol] + proton [cytosol] + hydrogenphosphate [cytosol]
   Genes: HMPREF0981_RS23050
   MetaNetX MNXR27598

16. Calcium transport via proton antiport, irreversible
   calcium(2+) [extracellular space] + proton [cytosol] -> calcium(2+) [cytosol] + proton [extracellular space]
   MetaNetX MNXR1036

17. Cob(1)alamin transport via ABC system, EC 3.6.3.33
   ATP [cytosol] + Cob(I)alamin [extracellular space] + Water [cytosol] -> ADP [cytosol] + Cob(I)alamin [cytosol] + proton [cytosol] + hydrogenphosphate [cytosol]
   Genes: HMPREF0981_RS14790 and unknown genes
   MetaNetX MNXR81871

18. Cob(II)alamin transport via ABC system
   ATP [cytosol] + Cob(II)alamin [extracellular space] + Water [cytosol] -> ADP [cytosol] + Cob(II)alamin [cytosol] + proton [cytosol] + hydrogenphosphate [cytosol]
   Genes: HMPREF0981_RS14790 and unknown genes
   MetaNetX MNXR79901

19. cadmium transport out via ABC system, EC 3.6.3.3, 3.6.3.46
   ATP [cytosol] + Cadmium [cytosol] + Water [cytosol] -> ADP [cytosol] + Cadmium [extracellular space] + proton [cytosol] + hydrogenphosphate [cytosol]
   Genes: HMPREF0981_RS20320 or HMPREF0981_RS05530
   MetaNetX MNXR19981

20. cellobiose transport via PEPPyr PTS
   cellobiose [extracellular space] + Phosphoenolpyruvate [cytosol] -> 6-Phospho-beta-D-glucosyl-(1,4)-D-glucose [cytosol] + Pyruvate [cytosol]
   Genes: ((HMPREF0981_RS10450 or HMPREF0981_RS00620 or HMPREF0981_RS13350 or HMPREF0981_RS17105 or HMPREF0981_RS13100 or HMPREF0981_RS18185 or HMPREF0981_RS09230 or HMPREF0981_RS14655 or HMPREF0981_RS22650 or HMPREF0981_RS00400 or HMPREF0981_RS15870 or HMPREF0981_RS01800 or HMPREF0981_RS17805 or HMPREF0981_RS12080 or HMPREF0981_RS14550 or HMPREF0981_RS14600 or HMPREF0981_RS01630 or HMPREF0981_RS15290) and (HMPREF0981_RS15875 or HMPREF0981_RS18195 or HMPREF0981_RS14605 or HMPREF0981_RS02200 or HMPREF0981_RS13335 or HMPREF0981_RS22645 or HMPREF0981_RS00630 or HMPREF0981_RS01805 or HMPREF0981_RS18170 or HMPREF0981_RS13345 or HMPREF0981_RS14515 or HMPREF0981_RS17100 or HMPREF0981_RS17810 or HMPREF0981_RS00395 or HMPREF0981_RS14560 or HMPREF0981_RS00610 or HMPREF0981_RS09225 or HMPREF0981_RS04280 or HMPREF0981_RS12070)) or (HMPREF0981_RS13095 or HMPREF0981_RS00405 or HMPREF0981_RS17800 or HMPREF0981_RS17110 or HMPREF0981_RS13355 or HMPREF0981_RS14595 or HMPREF0981_RS22655 or HMPREF0981_RS01795 or HMPREF0981_RS14545 or HMPREF0981_RS04290 or HMPREF0981_RS15285 or HMPREF0981_RS18180 or HMPREF0981_RS14510 or HMPREF0981_RS00615 or HMPREF0981_RS10455)
   MetaNetX MNXR66727

21. L-cysteinylglycine transport via ABC system
   ATP [cytosol] + L-cysteinylglycine [extracellular space] + Water [cytosol] -> ADP [cytosol] + L-cysteinylglycine [cytosol] + proton [cytosol] + hydrogenphosphate [cytosol]
   Genes: (HMPREF0981_RS23190 or HMPREF0981_RS15825) or (HMPREF0981_RS15815 or HMPREF0981_RS23180) or (HMPREF0981_RS15820 or HMPREF0981_RS23185 or HMPREF0981_RS06805) or HMPREF0981_RS23170 or HMPREF0981_RS15885
   MetaNetX MNXR1130

22. CO2 Transporter via Diffusion
   Carbon dioxide [extracellular space] <-> Carbon dioxide [cytosol]
   MetaNetX MNXR96810

23. cobalt transport in/out via permease (no H+)
   Co2+ [cytosol] <-> Co2+ [extracellular space]
   Genes: HMPREF0981_RS21940
   MetaNetX MNXR82021

24. chromate transport out via proton antiport
   chromate [cytosol] + proton [extracellular space] <-> chromate [extracellular space] + proton [cytosol]
   Genes: HMPREF0981_RS10115 or HMPREF0981_RS02085 or HMPREF0981_RS10590 or HMPREF0981_RS10120 or HMPREF0981_RS02090
   MetaNetX MNXR79905

25. M-diaminopimelic acid ABC transport
   meso-2,6-Diaminoheptanedioate [extracellular space] + ATP [cytosol] + Water [cytosol] -> meso-2,6-Diaminoheptanedioate [cytosol] + ADP [cytosol] + proton [cytosol] + hydrogenphosphate [cytosol]
   MetaNetX MNXR1433

26. Gemcitabine (2,2-difluorodeoxycytidine) Purine nucleoside ABC transporter
   ATP [cytosol] + Gemcitabine [extracellular space] + Water [cytosol] -> ADP [cytosol] + Gemcitabine [cytosol] + proton [cytosol] + hydrogenphosphate [cytosol]

27. 2,2-Difluorodeoxyuridine export
   2,2-Difluorodeoxyuridine [cytosol] -> 2,2-Difluorodeoxyuridine [extracellular space]

28. Deoxyribose transport via ABC system
   ATP [cytosol] + 2-deoxy-D-ribose [extracellular space] + Water [cytosol] -> ADP [cytosol] + 2-deoxy-D-ribose [cytosol] + proton [cytosol] + hydrogenphosphate [cytosol]
   Genes: unknown gene and HMPREF0981_RS08650 and unknown genes
   MetaNetX MNXR53371

29. D-Lactate Transport via Proton Symport
   proton [extracellular space] + D-lactate [extracellular space] <-> proton [cytosol] + D-lactate [cytosol]
   MetaNetX MNXR97838

30. ethanol reversible transport via proton symport
   Ethanol [extracellular space] + proton [extracellular space] <-> Ethanol [cytosol] + proton [cytosol]

31. iron (II) transport via ABC system
   ATP [cytosol] + Fe2+ [extracellular space] + Water [cytosol] -> ADP [cytosol] + Fe2+ [cytosol] + proton [cytosol] + hydrogenphosphate [cytosol]
   Genes: HMPREF0981_RS09780 or HMPREF0981_RS10040 or HMPREF0981_RS20695
   MetaNetX MNXR2211

32. iron (III) transport via ABC system, EC 3.6.3.30
   ATP [cytosol] + Fe3+ [extracellular space] + Water [cytosol] -> ADP [cytosol] + Fe3+ [cytosol] + proton [cytosol] + hydrogenphosphate [cytosol]
   MetaNetX MNXR2227

33. Folate Transport via Proton Symport
   Folate [extracellular space] + proton [extracellular space] <-> Folate [cytosol] + proton [cytosol]
   MetaNetX MNXR99612

34. formate transport via diffusion
   Formate [extracellular space] <-> Formate [cytosol]

35. D-fructose transport via PEP:Pyr PTS
   D-Fructose [extracellular space] + Phosphoenolpyruvate [cytosol] -> D-Fructose 1-phosphate [cytosol] + Pyruvate [cytosol]
   Genes: (HMPREF0981_RS15895 or HMPREF0981_RS01655 or HMPREF0981_RS22545 or HMPREF0981_RS02610 or HMPREF0981_RS00155 or HMPREF0981_RS15245 or HMPREF0981_RS17755 or HMPREF0981_RS22540) and (HMPREF0981_RS15900 or HMPREF0981_RS13790 or HMPREF0981_RS22540 or HMPREF0981_RS02605 or HMPREF0981_RS15245 or HMPREF0981_RS00155 or HMPREF0981_RS22545 or HMPREF0981_RS01660 or HMPREF0981_RS17765 or HMPREF0981_RS17760 or HMPREF0981_RS15905) and unknown gene and (HMPREF0981_RS17765 or HMPREF0981_RS00155 or HMPREF0981_RS15905 or HMPREF0981_RS22545 or HMPREF0981_RS22540 or HMPREF0981_RS02605 or HMPREF0981_RS15245) and HMPREF0981_RS23200
   MetaNetX MNXR82881

36. fumarate reversible transport via symport
   Fumarate [extracellular space] + proton [extracellular space] <-> Fumarate [cytosol] + proton [cytosol]
   Genes: HMPREF0981_RS03850
   MetaNetX MNXR2345

37. Galactitol transport via PEP:Pyr PTS
   galactitol [extracellular space] + Phosphoenolpyruvate [cytosol] -> Galactitol 1-phosphate [cytosol] + Pyruvate [cytosol]
   Genes: (HMPREF0981_RS14305 or HMPREF0981_RS14310 or HMPREF0981_RS13900 or HMPREF0981_RS22720) and HMPREF0981_RS23200 and unknown gene and (HMPREF0981_RS22725 or HMPREF0981_RS14315 or HMPREF0981_RS17950 or HMPREF0981_RS02135 or HMPREF0981_RS13905) and (HMPREF0981_RS14300 or HMPREF0981_RS13895 or HMPREF0981_RS17940)
   MetaNetX MNXR2532

38. D-glucosamine transport via PEP:Pyr PTS
   D-Glucosamine [extracellular space] + Phosphoenolpyruvate [cytosol] -> D-Glucosamine 6-phosphate [cytosol] + Pyruvate [cytosol]
   Genes: unknown gene and HMPREF0981_RS23200
   MetaNetX MNXR2545

39. D-glucose transport via ABC system, EC 3.6.3.17
   ATP [cytosol] + D-glucose [extracellular space] + Water [cytosol] -> ADP [cytosol] + D-glucose [cytosol] + proton [cytosol] + hydrogenphosphate [cytosol]
   Genes: (unknown gene and HMPREF0981_RS11635 and unknown gene) or (HMPREF0981_RS05665 or HMPREF0981_RS05365)
   MetaNetX MNXR93922

40. D-glucose transport via PEP:Pyr PTS
   D-glucose [extracellular space] + Phosphoenolpyruvate [cytosol] -> D-Glucose 6-phosphate [cytosol] + Pyruvate [cytosol]
   Genes: ((HMPREF0981_RS00575 or HMPREF0981_RS18255 or HMPREF0981_RS09755) and HMPREF0981_RS09755 and HMPREF0981_RS09755) or (HMPREF0981_RS09755 and HMPREF0981_RS09755 and unknown gene and (HMPREF0981_RS00575 or HMPREF0981_RS18255 or HMPREF0981_RS09755) and HMPREF0981_RS23200) or ((HMPREF0981_RS14240 or HMPREF0981_RS01870 or HMPREF0981_RS02960 or HMPREF0981_RS00585) and (HMPREF0981_RS01870 or HMPREF0981_RS14240 or HMPREF0981_RS00585 or HMPREF0981_RS02960))
   MetaNetX MNXR93928

41. L-glutamine transport via ABC system, EC 3.6.3.21
   ATP [cytosol] + L-glutamine [extracellular space] + Water [cytosol] -> ADP [cytosol] + L-glutamine [cytosol] + proton [cytosol] + hydrogenphosphate [cytosol]
   Genes: HMPREF0981_RS09730 and unknown genes
   MetaNetX MNXR2704

42. Glycyl-L-asparagine transport via ABC system
   ATP [cytosol] + Glycyl-L-asparagine [extracellular space] + Water [cytosol] -> ADP [cytosol] + Glycyl-L-asparagine [cytosol] + proton [cytosol] + hydrogenphosphate [cytosol]
   Genes: (HMPREF0981_RS15825 or HMPREF0981_RS23190) or (HMPREF0981_RS23180 or HMPREF0981_RS15815) or (HMPREF0981_RS23185 or HMPREF0981_RS15820 or HMPREF0981_RS06805) or HMPREF0981_RS23170 or HMPREF0981_RS15885
   MetaNetX MNXR66738

43. Glycyl-L-aspartate transport via ABC system
   ATP [cytosol] + Glycyl-L-aspartate [extracellular space] + Water [cytosol] -> ADP [cytosol] + Glycyl-L-aspartate [cytosol] + proton [cytosol] + hydrogenphosphate [cytosol]
   Genes: (HMPREF0981_RS23190 or HMPREF0981_RS15825) or (HMPREF0981_RS15815 or HMPREF0981_RS23180) or (HMPREF0981_RS15820 or HMPREF0981_RS23185 or HMPREF0981_RS06805) or HMPREF0981_RS23170 or HMPREF0981_RS15885
   MetaNetX MNXR66732

44. Glycine betaine transport via ABC system
   ATP [cytosol] + glycine betaine [extracellular space] + Water [cytosol] -> ADP [cytosol] + glycine betaine [cytosol] + proton [cytosol] + hydrogenphosphate [cytosol]
   Genes: (HMPREF0981_RS04465 or HMPREF0981_RS01115 or HMPREF0981_RS07005) or HMPREF0981_RS07010
   MetaNetX MNXR2744

45. sn-Glycerol 3-phosphate transport via ABC system, EC 3.6.3.20
   ATP [cytosol] + Glycerol 3-phosphate [extracellular space] + Water [cytosol] -> ADP [cytosol] + Glycerol 3-phosphate [cytosol] + proton [cytosol] + hydrogenphosphate [cytosol]
   Genes: HMPREF0981_RS06120 or HMPREF0981_RS11680
   MetaNetX MNXR2750

46. Gly-Cys ABC transporter
   ATP [cytosol] + Gly-Cys [extracellular space] + Water [cytosol] -> ADP [cytosol] + Gly-Cys [cytosol] + proton [cytosol] + hydrogenphosphate [cytosol]
   Genes: (HMPREF0981_RS23190 or HMPREF0981_RS15825) or (HMPREF0981_RS23180 or HMPREF0981_RS15815) or (HMPREF0981_RS15820 or HMPREF0981_RS23185 or HMPREF0981_RS06805) or HMPREF0981_RS23170 or HMPREF0981_RS15885
   MetaNetX MNXR29608

47. Glycyl-L-glutamine transport via ABC system
   ATP [cytosol] + Glycyl-L-glutamine [extracellular space] + Water [cytosol] -> ADP [cytosol] + Glycyl-L-glutamine [cytosol] + proton [cytosol] + hydrogenphosphate [cytosol]
   Genes: (HMPREF0981_RS23190 or HMPREF0981_RS15825) or (HMPREF0981_RS15815 or HMPREF0981_RS23180) or (HMPREF0981_RS15820 or HMPREF0981_RS23185 or HMPREF0981_RS06805) or HMPREF0981_RS23170 or HMPREF0981_RS15885
   MetaNetX MNXR66739

48. Glycyl-L-glutamate transport via ABC system
   ATP [cytosol] + Glycyl-L-glutamate [extracellular space] + Water [cytosol] -> ADP [cytosol] + Glycyl-L-glutamate [cytosol] + proton [cytosol] + hydrogenphosphate [cytosol]
   Genes: (HMPREF0981_RS15825 or HMPREF0981_RS23190) or (HMPREF0981_RS23180 or HMPREF0981_RS15815) or (HMPREF0981_RS06805 or HMPREF0981_RS23185 or HMPREF0981_RS15820) or HMPREF0981_RS23170 or HMPREF0981_RS15885
   MetaNetX MNXR66729

49. Transport of Glycylleucine by the Apical Pept1 Amino Acid Transporters
   Glycylleucine [extracellular space] + proton [extracellular space] -> Glycylleucine [cytosol] + proton [cytosol]
   Genes: (HMPREF0981_RS23190 or HMPREF0981_RS15825) or (HMPREF0981_RS23180 or HMPREF0981_RS15815) or (HMPREF0981_RS06805 or HMPREF0981_RS23185 or HMPREF0981_RS15820) or HMPREF0981_RS23170 or HMPREF0981_RS15885
   MetaNetX MNXR100350

50. Glycyl-L-methionine transport via ABC system
   ATP [cytosol] + Glycyl-L-methionine [extracellular space] + Water [cytosol] -> ADP [cytosol] + Glycyl-L-methionine [cytosol] + proton [cytosol] + hydrogenphosphate [cytosol]
   Genes: (HMPREF0981_RS15825 or HMPREF0981_RS23190) or (HMPREF0981_RS23180 or HMPREF0981_RS15815) or (HMPREF0981_RS23185 or HMPREF0981_RS15820 or HMPREF0981_RS06805) or HMPREF0981_RS23170 or HMPREF0981_RS15885
   MetaNetX MNXR66730

51. Glycyl-L-phenylalanine transport via ABC system
   ATP [cytosol] + Glycylphenylalanine [extracellular space] + Water [cytosol] -> ADP [cytosol] + Glycylphenylalanine [cytosol] + proton [cytosol] + hydrogenphosphate [cytosol]
   Genes: (HMPREF0981_RS15825 or HMPREF0981_RS23190) or (HMPREF0981_RS15815 or HMPREF0981_RS23180) or (HMPREF0981_RS15820 or HMPREF0981_RS23185 or HMPREF0981_RS06805) or HMPREF0981_RS23170 or HMPREF0981_RS15885
   MetaNetX MNXR29610

52. Glycyl-L-proline transport via ABC system
   ATP [cytosol] + Glycylproline [extracellular space] + Water [cytosol] -> ADP [cytosol] + Glycylproline [cytosol] + proton [cytosol] + hydrogenphosphate [cytosol]
   Genes: (HMPREF0981_RS15825 or HMPREF0981_RS23190) or (HMPREF0981_RS23180 or HMPREF0981_RS15815) or (HMPREF0981_RS15820 or HMPREF0981_RS23185 or HMPREF0981_RS06805) or HMPREF0981_RS23170 or HMPREF0981_RS15885
   MetaNetX MNXR27780

53. Glycyl-L-tyrosine transport via ABC system
   ATP [cytosol] + Glycyl-L-tyrosine [extracellular space] + Water [cytosol] -> ADP [cytosol] + Glycyl-L-tyrosine [cytosol] + proton [cytosol] + hydrogenphosphate [cytosol]
   Genes: (HMPREF0981_RS15825 or HMPREF0981_RS23190) or (HMPREF0981_RS15815 or HMPREF0981_RS23180) or (HMPREF0981_RS15820 or HMPREF0981_RS23185 or HMPREF0981_RS06805) or HMPREF0981_RS23170 or HMPREF0981_RS15885
   MetaNetX MNXR29611

54. H2O Transport via Diffusion
   Water [extracellular space] <-> Water [cytosol]
   MetaNetX MNXR98641

55. Heme transport via ABC system, EC 3.6.3.41
   ATP [cytosol] + Water [cytosol] + Protoheme [extracellular space] -> ADP [cytosol] + proton [cytosol] + Protoheme [cytosol] + hydrogenphosphate [cytosol]
   MetaNetX MNXR76153

56. Mercury (Hg+2) ABC transporter
   ATP [cytosol] + Water [cytosol] + Hg2+ [cytosol] -> ADP [cytosol] + proton [cytosol] + Hg2+ [extracellular space] + hydrogenphosphate [cytosol]
   Genes: HMPREF0981_RS20320 or HMPREF0981_RS05530
   MetaNetX MNXR2956

57. Hypoxanthine Transport
   Hypoxanthine [extracellular space] <-> Hypoxanthine [cytosol]
   Genes: HMPREF0981_RS20245 or HMPREF0981_RS04100
   MetaNetX MNXR100749

58. L-isoleucine transport via ABC system
   ATP [cytosol] + Water [cytosol] + L-isoleucine [extracellular space] -> ADP [cytosol] + proton [cytosol] + L-isoleucine [cytosol] + hydrogenphosphate [cytosol]
   Genes: HMPREF0981_RS15800 or HMPREF0981_RS15780 or HMPREF0981_RS15790 or (HMPREF0981_RS15795 or HMPREF0981_RS15400) or HMPREF0981_RS15785
   MetaNetX MNXR3094

59. L-isoleucine reversible transport via proton symport
   proton [extracellular space] + L-isoleucine [extracellular space] <-> proton [cytosol] + L-isoleucine [cytosol]
   Genes: HMPREF0981_RS16120 or (HMPREF0981_RS05765 or HMPREF0981_RS05770)
   MetaNetX MNXR3095

60. L-leucine transport via ABC system
   ATP [cytosol] + Water [cytosol] + L-leucine [extracellular space] -> ADP [cytosol] + proton [cytosol] + L-leucine [cytosol] + hydrogenphosphate [cytosol]
   Genes: HMPREF0981_RS15800 or HMPREF0981_RS15780 or HMPREF0981_RS15790 or (HMPREF0981_RS15400 or HMPREF0981_RS15795) or HMPREF0981_RS15785
   MetaNetX MNXR3222

61. L-leucine reversible transport via proton symport
   proton [extracellular space] + L-leucine [extracellular space] <-> proton [cytosol] + L-leucine [cytosol]
   Genes: HMPREF0981_RS16120 or (HMPREF0981_RS05765 or HMPREF0981_RS05770)
   MetaNetX MNXR3223

62. maltose transport via ABC system, EC 3.6.3.19
   ATP [cytosol] + Water [cytosol] + Maltose [extracellular space] -> ADP [cytosol] + proton [cytosol] + Maltose [cytosol] + hydrogenphosphate [cytosol]
   Genes: unknown genes and HMPREF0981_RS11635) or (HMPREF0981_RS05365 or HMPREF0981_RS05665)
   MetaNetX MNXR3403

63. maltose transport via PEP:Pyr PTS
   Maltose [extracellular space] + Phosphoenolpyruvate [cytosol] -> Maltose 6-phosphate [cytosol] + Pyruvate [cytosol]
   Genes: HMPREF0981_RS23200 and unknown gene and (HMPREF0981_RS00585 or HMPREF0981_RS02960 or HMPREF0981_RS14240 or HMPREF0981_RS01870) and (HMPREF0981_RS14240 or HMPREF0981_RS01870 or HMPREF0981_RS00585 or HMPREF0981_RS02960)
   MetaNetX MNXR3404

64. D-mannose transport via PEP:Pyr PTS
   D-Mannose [extracellular space] + Phosphoenolpyruvate [cytosol] -> D-Mannose 6-phosphate [cytosol] + Pyruvate [cytosol]
   Genes: (HMPREF0981_RS14875 or HMPREF0981_RS02775 or HMPREF0981_RS01950 or HMPREF0981_RS19250 or HMPREF0981_RS01060 or HMPREF0981_RS05605 or HMPREF0981_RS18280 or HMPREF0981_RS16980 or HMPREF0981_RS13455 or HMPREF0981_RS15500 or HMPREF0981_RS14675 or HMPREF0981_RS15610 or HMPREF0981_RS00495 or HMPREF0981_RS04555 or HMPREF0981_RS09655 or HMPREF0981_RS03160 or HMPREF0981_RS14100 or HMPREF0981_RS02380 or HMPREF0981_RS02290 or HMPREF0981_RS02445 or HMPREF0981_RS09765 or HMPREF0981_RS21670 or HMPREF0981_RS06295 or HMPREF0981_RS13590 or HMPREF0981_RS03495 or HMPREF0981_RS06395) or ((HMPREF0981_RS14095 or HMPREF0981_RS02375 or HMPREF0981_RS13785 or HMPREF0981_RS14870 or HMPREF0981_RS01845 or HMPREF0981_RS01955 or HMPREF0981_RS09770 or HMPREF0981_RS13450 or HMPREF0981_RS15605 or HMPREF0981_RS14670 or HMPREF0981_RS03490 or HMPREF0981_RS02770 or HMPREF0981_RS04550 or HMPREF0981_RS19255 or HMPREF0981_RS05610 or HMPREF0981_RS09660 or HMPREF0981_RS02285 or HMPREF0981_RS03935 or HMPREF0981_RS18275 or HMPREF0981_RS01855 or HMPREF0981_RS06400 or HMPREF0981_RS15495 or HMPREF0981_RS16975 or HMPREF0981_RS13795) and unknown gene and (HMPREF0981_RS15615 or HMPREF0981_RS01855 or HMPREF0981_RS03150 or HMPREF0981_RS16960 or HMPREF0981_RS04535 or HMPREF0981_RS14865 or HMPREF0981_RS09775 or HMPREF0981_RS13795 or HMPREF0981_RS02765 or HMPREF0981_RS09675 or HMPREF0981_RS13470 or HMPREF0981_RS01045 or HMPREF0981_RS02760 or HMPREF0981_RS14860 or HMPREF0981_RS13785 or HMPREF0981_RS02365 or HMPREF0981_RS18295 or HMPREF0981_RS03030 or HMPREF0981_RS15490 or HMPREF0981_RS00480 or HMPREF0981_RS00485 or HMPREF0981_RS01845 or HMPREF0981_RS14680 or HMPREF0981_RS05625 or HMPREF0981_RS03480 or HMPREF0981_RS02275 or HMPREF0981_RS03145 or HMPREF0981_RS06410) and HMPREF0981_RS23200 and (HMPREF0981_RS03485 or HMPREF0981_RS14865 or HMPREF0981_RS09775 or HMPREF0981_RS13795 or HMPREF0981_RS13445 or HMPREF0981_RS14665 or HMPREF0981_RS06405 or HMPREF0981_RS16970 or HMPREF0981_RS03150 or HMPREF0981_RS01855 or HMPREF0981_RS19260 or HMPREF0981_RS21640 or HMPREF0981_RS02370 or HMPREF0981_RS02765 or HMPREF0981_RS01845 or HMPREF0981_RS00485 or HMPREF0981_RS14680 or HMPREF0981_RS13785 or HMPREF0981_RS00480 or HMPREF0981_RS02435 or HMPREF0981_RS14090 or HMPREF0981_RS09665 or HMPREF0981_RS02280))
   MetaNetX MNXR3429

65. L-methionyl-L-alanine transport via ABC system
   ATP [cytosol] + Water [cytosol] + L-methionyl-L-alanine [extracellular space] -> ADP [cytosol] + proton [cytosol] + L-methionyl-L-alanine [cytosol] + hydrogenphosphate [cytosol]
   Genes: (HMPREF0981_RS23190 or HMPREF0981_RS15825) or (HMPREF0981_RS23180 or HMPREF0981_RS15815) or (HMPREF0981_RS06805 or HMPREF0981_RS15820 or HMPREF0981_RS23185) or HMPREF0981_RS23170 or HMPREF0981_RS15885
   MetaNetX MNXR79907

66. D-methionine transport via ABC system
   ATP [cytosol] + Water [cytosol] + D-Methionine [extracellular space] -> ADP [cytosol] + proton [cytosol] + D-Methionine [cytosol] + hydrogenphosphate [cytosol]
   Genes: unknown gene and HMPREF0981_RS21540 and HMPREF0981_RS21545
   MetaNetX MNXR3489

67. L-methionine S-oxide transport via ABC system
   ATP [cytosol] + Water [cytosol] + L-Methionine Sulfoxide [extracellular space] -> ADP [cytosol] + proton [cytosol] + L-Methionine Sulfoxide [cytosol] + hydrogenphosphate [cytosol]
   Genes: HMPREF0981_RS21540 and unknown gene and HMPREF0981_RS21545
   MetaNetX MNXR3496

68. L-methionine R-oxide transport via ABC system
   ATP [cytosol] + Water [cytosol] + L-methionine-R-sulfoxide [extracellular space] -> ADP [cytosol] + proton [cytosol] + L-methionine-R-sulfoxide [cytosol] + hydrogenphosphate [cytosol]
   Genes: HMPREF0981_RS21545 and HMPREF0981_RS21540 and unknown gene
   MetaNetX MNXR27805

69. L-methionine transport via ABC system
   ATP [cytosol] + Water [cytosol] + L-methionine [extracellular space] -> ADP [cytosol] + proton [cytosol] + L-methionine [cytosol] + hydrogenphosphate [cytosol]
   Genes: unknown gene and HMPREF0981_RS21540 and HMPREF0981_RS21545
   MetaNetX MNXR3503

70. Menaquinone secretion (menaquinone 7)
   Menaquinone 7 [extracellular space] -> Menaquinone 7 [cytosol]
   MetaNetX MNXR80882

71. mannitol transport via PEP:Pyr PTS
   D-Mannitol [extracellular space] + Phosphoenolpyruvate [cytosol] -> D-Mannitol 1-phosphate [cytosol] + Pyruvate [cytosol]
   Genes: unknown gene and (HMPREF0981_RS22930 or HMPREF0981_RS18135) and (HMPREF0981_RS18145 or HMPREF0981_RS02015 or HMPREF0981_RS22940 or HMPREF0981_RS01820 or HMPREF0981_RS02055) and (HMPREF0981_RS22930 or HMPREF0981_RS18135) and HMPREF0981_RS23200
   MetaNetX MNXR38088

72. manganese transport in via proton symport
   proton [extracellular space] + Mn2+ [extracellular space] -> proton [cytosol] + Mn2+ [cytosol]
   MetaNetX MNXR69476

73. Transport of Ammonium ion, EC 3.2.1.18
   Ammonium [extracellular space] <-> Ammonium [cytosol]
   MetaNetX MNXR82602

74. NMN permease
   NMN [extracellular space] -> NMN [cytosol]
   Genes: HMPREF0981_RS17965
   MetaNetX MNXR3830

75. nitrate transport via ABC system
   ATP [cytosol] + Water [cytosol] + Nitrate [extracellular space] -> ADP [cytosol] + proton [cytosol] + Nitrate [cytosol] + hydrogenphosphate [cytosol]
   Genes: HMPREF0981_RS21310
   MetaNetX MNXR19979

76. O2 transport in via diffusion
   O2 [extracellular space] -> O2 [cytosol]

77. Lead (Pb+2) ABC transporter
   ATP [cytosol] + Water [cytosol] + Lead [cytosol] -> ADP [cytosol] + proton [cytosol] + Lead [extracellular space] + hydrogenphosphate [cytosol]
   Genes: HMPREF0981_RS05530 or HMPREF0981_RS20320
   MetaNetX MNXR94339

78. L-phenylalanine reversible transport via proton symport
   proton [extracellular space] + L-phenylalanine [extracellular space] <-> proton [cytosol] + L-phenylalanine [cytosol]
   MetaNetX MNXR29122

79. phosphate transport via ABC system, EC 3.6.3.27
   ATP [cytosol] + Water [cytosol] + hydrogenphosphate [extracellular space] -> ADP [cytosol] + proton [cytosol] + 2 hydrogenphosphate [cytosol]
   Genes: (HMPREF0981_RS02175 or HMPREF0981_RS07645) and HMPREF0981_RS07660 and HMPREF0981_RS07655 and HMPREF0981_RS07650
   MetaNetX MNXR4293

80. PIt7ir
   3 Sodium [extracellular space] + hydrogenphosphate [extracellular space] -> 3 Sodium [cytosol] + hydrogenphosphate [cytosol]
   Genes: HMPREF0981_RS07670 or HMPREF0981_RS19090 or HMPREF0981_RS19085

81. Pantothenate sodium symporter
   Sodium [extracellular space] + (R)-Pantothenate [extracellular space] -> Sodium [cytosol] + (R)-Pantothenate [cytosol]
   MetaNetX MNXR103054

82. 3-phenylpropionate transport via proton symport, reversible
   proton [extracellular space] + Phenylpropanoate [extracellular space] <-> proton [cytosol] + Phenylpropanoate [cytosol]
   Genes: HMPREF0981_RS08225
   MetaNetX MNXR4411

83. L-proline transport via ABC system
   ATP [cytosol] + Water [cytosol] + L-proline [extracellular space] -> ADP [cytosol] + proton [cytosol] + hydrogenphosphate [cytosol] + L-proline [cytosol]
   Genes: (HMPREF0981_RS07005 or HMPREF0981_RS01115 or HMPREF0981_RS04465) or HMPREF0981_RS07010
   MetaNetX MNXR4453

84. Putrescine-ABC transport, EC 3.6.3.31
   ATP [cytosol] + Water [cytosol] + Putrescine [extracellular space] -> ADP [cytosol] + proton [cytosol] + hydrogenphosphate [cytosol] + Putrescine [cytosol]
   Genes: unknown genes and HMPREF0981_RS10615 and HMPREF0981_RS10625 and unknown genes and HMPREF0981_RS10620
   MetaNetX MNXR29076

85. riboflavin transport in via proton symport reversible
   proton [extracellular space] + Riboflavin [extracellular space] <-> proton [cytosol] + Riboflavin [cytosol]
   Genes: HMPREF0981_RS02795 or HMPREF0981_RS10685
   MetaNetX MNXR4624

86. salicin transport via PEP:Pyr PTS
   Phosphoenolpyruvate [cytosol] + Salicin [extracellular space] -> Pyruvate [cytosol] + Salicin 6-phosphate [cytosol]
   Genes: (HMPREF0981_RS16400 or HMPREF0981_RS06350 or HMPREF0981_RS09695 or HMPREF0981_RS18245 or HMPREF0981_RS14710 or HMPREF0981_RS13210 or HMPREF0981_RS21085) and (HMPREF0981_RS21085 or HMPREF0981_RS13210 or HMPREF0981_RS06350 or HMPREF0981_RS16400 or HMPREF0981_RS18245 or HMPREF0981_RS09695 or HMPREF0981_RS14710) and (HMPREF0981_RS09695 or HMPREF0981_RS18245 or HMPREF0981_RS16400 or HMPREF0981_RS06350 or HMPREF0981_RS14710 or HMPREF0981_RS21085 or HMPREF0981_RS13210) and unknown gene and HMPREF0981_RS23200
   MetaNetX MNXR55898

87. D sorbitol transport via PEPPyr PTS
   Phosphoenolpyruvate [cytosol] + D-glucitol [extracellular space] -> Pyruvate [cytosol] + D-Sorbitol 6-phosphate [cytosol]
   Genes: unknown gene and (HMPREF0981_RS15145 or HMPREF0981_RS15165) and (HMPREF0981_RS15140 or HMPREF0981_RS15160) and HMPREF0981_RS15135 and HMPREF0981_RS23200
   MetaNetX MNXR4785

88. sulfate transport in via proton symport
   proton [extracellular space] + sulfate [extracellular space] <-> proton [cytosol] + sulfate [cytosol]
   MetaNetX MNXR4870

89. spermidine transport via ABC system, EC 3.6.3.31
   ATP [cytosol] + Water [cytosol] + Spermidine [extracellular space] -> ADP [cytosol] + proton [cytosol] + hydrogenphosphate [cytosol] + Spermidine [cytosol]
   Genes: unknown gene and HMPREF0981_RS10625 and unknown gene and HMPREF0981_RS10615 and unknown gene and HMPREF0981_RS10620 and unknown gene
   MetaNetX MNXR29075

90. succinate transport via proton symport
   proton [extracellular space] + Succinate [extracellular space] <-> proton [cytosol] + Succinate [cytosol]
   MetaNetX MNXR4949

91. sucrose transport via PEP:Pyr PTS, EC 2.7.1.69
   Phosphoenolpyruvate [cytosol] + Sucrose [extracellular space] -> Pyruvate [cytosol] + Sucrose 6-phosphate [cytosol]
   Genes: unknown gene and HMPREF0981_RS23200 and unknown genes
   MetaNetX MNXR4963

92. taurine transport via ABC system, EC 3.6.3.36
   ATP [cytosol] + Water [cytosol] + Taurine [extracellular space] -> ADP [cytosol] + proton [cytosol] + hydrogenphosphate [cytosol] + Taurine [cytosol]
   Genes: HMPREF0981_RS21310
   MetaNetX MNXR4988

93. thiamine transport via ABC system
   ATP [cytosol] + Water [cytosol] + Thiamin [extracellular space] -> ADP [cytosol] + proton [cytosol] + hydrogenphosphate [cytosol] + Thiamin [cytosol]
   Genes: HMPREF0981_RS02900 and unknown genes
   MetaNetX MNXR5051

94. trehalose transport via PEP:Pyr PTS, EC 2.7.1.69
   Phosphoenolpyruvate [cytosol] + Trehalose [extracellular space] -> Pyruvate [cytosol] + alpha,alpha-Trehalose 6-phosphate [cytosol]
   Genes: HMPREF0981_RS13230 and unknown gene and HMPREF0981_RS13230 and HMPREF0981_RS23200
   MetaNetX MNXR5126

95. L-tyrosine reversible transport via proton symport
   proton [extracellular space] + L-tyrosine [extracellular space] <-> proton [cytosol] + L-tyrosine [cytosol]
   MetaNetX MNXR5180

96. uracil transport in via proton symport reversible
   proton [extracellular space] + uracil [extracellular space] <-> proton [cytosol] + uracil [cytosol]
   Genes: HMPREF0981_RS18535
   MetaNetX MNXR5294

97. L-valine transport via ABC system
   ATP [cytosol] + Water [cytosol] + L-valine [extracellular space] -> ADP [cytosol] + proton [cytosol] + hydrogenphosphate [cytosol] + L-valine [cytosol]
   Genes: HMPREF0981_RS15800 or HMPREF0981_RS15780 or HMPREF0981_RS15790 or (HMPREF0981_RS15795 or HMPREF0981_RS15400) or HMPREF0981_RS15785
   MetaNetX MNXR5322

98. L-valine reversible transport via proton symport
   proton [extracellular space] + L-valine [extracellular space] <-> proton [cytosol] + L-valine [cytosol]
   Genes: HMPREF0981_RS16120 or (HMPREF0981_RS05770 or HMPREF0981_RS05765)
   MetaNetX MNXR5323

99. zinc transport via ABC system, EC 3.6.3.5
   ATP [cytosol] + Water [cytosol] + Zinc [extracellular space] -> ADP [cytosol] + proton [cytosol] + hydrogenphosphate [cytosol] + Zinc [cytosol]
   Genes: unknown genes and HMPREF0981_RS21430
   MetaNetX MNXR5385

100. Major Facilitator(MFS) TCDB:2.A.1.14.6
   Chloride [extracellular space] <-> Chloride [cytosol]
   Genes: HMPREF0981_RS10845
   MetaNetX MNXR1218

101. 7-Aminoclonazepam transport, reversible, hypothetical reaction
   7-Aminoclonazepam [extracellular space] <-> 7-Aminoclonazepam [cytosol]

102. 7-Amino Nitrozepam transport, reversible, hypothetical reaction
   7-Amino Nitrozepam [extracellular space] <-> 7-Amino Nitrozepam [cytosol]

103. Chloramphenicol transport, reversible, hypothetical reaction
   Chloramphenicol [extracellular space] <-> Chloramphenicol [cytosol]

104. Clonazepam transport, reversible, hypothetical reaction
   Clonazepam [extracellular space] <-> Clonazepam [cytosol]

105. Nitrosochloramphenicol transport, reversible, hypothetical reaction
   Nitrosochloramphenicol [extracellular space] <-> Nitrosochloramphenicol [cytosol]

106. Nitrazepam transport, reversible, hypothetical reaction
   Nitrazepam, Benzalin, Neozepam [extracellular space] <-> Nitrazepam, Benzalin, Neozepam [cytosol]

107. Copper transport via ABC system, EC 3.6.3.4
   ATP [cytosol] + Cu2+ [extracellular space] + Water [cytosol] -> ADP [cytosol] + Cu2+ [cytosol] + proton [cytosol] + hydrogenphosphate [cytosol]
   Genes: HMPREF0981_RS05530 or HMPREF0981_RS20320
   MetaNetX MNXR19990

108. Copper export via ATPase, EC 3.6.3, 3.6.3.4
   ATP [cytosol] + Cu2+ [cytosol] + Water [cytosol] -> ADP [cytosol] + Cu2+ [extracellular space] + proton [cytosol] + hydrogenphosphate [cytosol]
   Genes: HMPREF0981_RS05530 or HMPREF0981_RS20320
   MetaNetX MNXR19990

109. H+/K+ Gastric/Non-Gastric P-ATPase And ABC ATPase, EC 3.6.3.10, 3.6.3.12
   ATP [cytosol] + Water [cytosol] + potassium [extracellular space] -> ADP [cytosol] + proton [extracellular space] + potassium [cytosol] + hydrogenphosphate [cytosol]
   Genes: HMPREF0981_RS21995 or HMPREF0981_RS22000 or HMPREF0981_RS21990
   MetaNetX MNXR100657

110. potassium transport via uniport reversible (facilitated diffusion)
   potassium [extracellular space] <-> potassium [cytosol]
   MetaNetX MNXR3189

111. potassium proton antiporter irreversible
   proton [extracellular space] + potassium [cytosol] -> proton [cytosol] + potassium [extracellular space]
   Genes: HMPREF0981_RS19065 or HMPREF0981_RS22015 or (HMPREF0981_RS22025 or HMPREF0981_RS19060)

112. magnesium transport via ABC system, EC 3.6.3.2
   ATP [cytosol] + Water [cytosol] + magnesium [extracellular space] -> ADP [cytosol] + proton [cytosol] + magnesium [cytosol] + hydrogenphosphate [cytosol]
   MetaNetX MNXR3513

113. magnesium transport in/out via permease (no H+)
   magnesium [cytosol] <-> magnesium [extracellular space]
   Genes: HMPREF0981_RS21940
   MetaNetX MNXR3516

114. D-ribose transport out via ABC system
   ATP [cytosol] + Water [cytosol] + D-ribose [cytosol] -> ADP [cytosol] + proton [cytosol] + hydrogenphosphate [cytosol] + D-ribose [extracellular space]
   Genes: unknown gene and HMPREF0981_RS08650 and unknown genes
   MetaNetX MNXR69860

115. D-ribose transport via ABC system, EC 3.6.3.17
   ATP [cytosol] + Water [cytosol] + D-ribose [extracellular space] -> ADP [cytosol] + proton [cytosol] + hydrogenphosphate [cytosol] + D-ribose [cytosol]
   Genes: unknown genes and HMPREF0981_RS08650
   MetaNetX MNXR69860

Genes: HMPREF0981_RS23200, HMPREF0981_RS14790, HMPREF0981_RS15825, HMPREF0981_RS23190, HMPREF0981_RS15815, HMPREF0981_RS23180, HMPREF0981_RS23185, HMPREF0981_RS15820, HMPREF0981_RS06805, HMPREF0981_RS23170, HMPREF0981_RS15885, HMPREF0981_RS04310, HMPREF0981_RS21085, HMPREF0981_RS13210, HMPREF0981_RS16400, HMPREF0981_RS06350, HMPREF0981_RS18245, HMPREF0981_RS09695, HMPREF0981_RS14710, HMPREF0981_RS11635, HMPREF0981_RS05365, HMPREF0981_RS05665, HMPREF0981_RS23050, HMPREF0981_RS20320, HMPREF0981_RS05530, HMPREF0981_RS10450, HMPREF0981_RS00620, HMPREF0981_RS13350, HMPREF0981_RS17105, HMPREF0981_RS13100, HMPREF0981_RS18185, HMPREF0981_RS09230, HMPREF0981_RS14655, HMPREF0981_RS22650, HMPREF0981_RS00400, HMPREF0981_RS15870, HMPREF0981_RS01800, HMPREF0981_RS17805, HMPREF0981_RS12080, HMPREF0981_RS14550, HMPREF0981_RS14600, HMPREF0981_RS01630, HMPREF0981_RS15290, HMPREF0981_RS15875, HMPREF0981_RS18195, HMPREF0981_RS14605, HMPREF0981_RS02200, HMPREF0981_RS13335, HMPREF0981_RS22645, HMPREF0981_RS00630, HMPREF0981_RS01805, HMPREF0981_RS18170, HMPREF0981_RS13345, HMPREF0981_RS14515, HMPREF0981_RS17100, HMPREF0981_RS17810, HMPREF0981_RS00395, HMPREF0981_RS14560, HMPREF0981_RS00610, HMPREF0981_RS09225, HMPREF0981_RS04280, HMPREF0981_RS12070, HMPREF0981_RS13095, HMPREF0981_RS00405, HMPREF0981_RS17800, HMPREF0981_RS17110, HMPREF0981_RS13355, HMPREF0981_RS14595, HMPREF0981_RS22655, HMPREF0981_RS01795, HMPREF0981_RS14545, HMPREF0981_RS04290, HMPREF0981_RS15285, HMPREF0981_RS18180, HMPREF0981_RS14510, HMPREF0981_RS00615, HMPREF0981_RS10455, HMPREF0981_RS21940, HMPREF0981_RS10115, HMPREF0981_RS02085, HMPREF0981_RS10590, HMPREF0981_RS10120, HMPREF0981_RS02090, HMPREF0981_RS08650, HMPREF0981_RS09780, HMPREF0981_RS10040, HMPREF0981_RS20695, HMPREF0981_RS15895, HMPREF0981_RS01655, HMPREF0981_RS22545, HMPREF0981_RS02610, HMPREF0981_RS00155, HMPREF0981_RS15245, HMPREF0981_RS17755, HMPREF0981_RS22540, HMPREF0981_RS15900, HMPREF0981_RS13790, HMPREF0981_RS02605, HMPREF0981_RS01660, HMPREF0981_RS17765, HMPREF0981_RS17760, HMPREF0981_RS15905, HMPREF0981_RS03850, HMPREF0981_RS14305, HMPREF0981_RS14310, HMPREF0981_RS13900, HMPREF0981_RS22720, HMPREF0981_RS22725, HMPREF0981_RS14315, HMPREF0981_RS17950, HMPREF0981_RS02135, HMPREF0981_RS13905, HMPREF0981_RS14300, HMPREF0981_RS13895, HMPREF0981_RS17940, HMPREF0981_RS00575, HMPREF0981_RS18255, HMPREF0981_RS09755, HMPREF0981_RS14240, HMPREF0981_RS01870, HMPREF0981_RS02960, HMPREF0981_RS00585, HMPREF0981_RS09730, HMPREF0981_RS04465, HMPREF0981_RS01115, HMPREF0981_RS07005, HMPREF0981_RS07010, HMPREF0981_RS06120, HMPREF0981_RS11680, HMPREF0981_RS21995, HMPREF0981_RS22000, HMPREF0981_RS21990, HMPREF0981_RS20245, HMPREF0981_RS04100, HMPREF0981_RS15800, HMPREF0981_RS15780, HMPREF0981_RS15790, HMPREF0981_RS15795, HMPREF0981_RS15400, HMPREF0981_RS15785, HMPREF0981_RS16120, HMPREF0981_RS05765, HMPREF0981_RS05770, HMPREF0981_RS19065, HMPREF0981_RS22015, HMPREF0981_RS22025, HMPREF0981_RS19060, HMPREF0981_RS14875, HMPREF0981_RS02775, HMPREF0981_RS01950, HMPREF0981_RS19250, HMPREF0981_RS01060, HMPREF0981_RS05605, HMPREF0981_RS18280, HMPREF0981_RS16980, HMPREF0981_RS13455, HMPREF0981_RS15500, HMPREF0981_RS14675, HMPREF0981_RS15610, HMPREF0981_RS00495, HMPREF0981_RS04555, HMPREF0981_RS09655, HMPREF0981_RS03160, HMPREF0981_RS14100, HMPREF0981_RS02380, HMPREF0981_RS02290, HMPREF0981_RS02445, HMPREF0981_RS09765, HMPREF0981_RS21670, HMPREF0981_RS06295, HMPREF0981_RS13590, HMPREF0981_RS03495, HMPREF0981_RS06395, HMPREF0981_RS14095, HMPREF0981_RS02375, HMPREF0981_RS13785, HMPREF0981_RS14870, HMPREF0981_RS01845, HMPREF0981_RS01955, HMPREF0981_RS09770, HMPREF0981_RS13450, HMPREF0981_RS15605, HMPREF0981_RS14670, HMPREF0981_RS03490, HMPREF0981_RS02770, HMPREF0981_RS04550, HMPREF0981_RS19255, HMPREF0981_RS05610, HMPREF0981_RS09660, HMPREF0981_RS02285, HMPREF0981_RS03935, HMPREF0981_RS18275, HMPREF0981_RS01855, HMPREF0981_RS06400, HMPREF0981_RS15495, HMPREF0981_RS16975, HMPREF0981_RS13795, HMPREF0981_RS15615, HMPREF0981_RS03150, HMPREF0981_RS16960, HMPREF0981_RS04535, HMPREF0981_RS14865, HMPREF0981_RS09775, HMPREF0981_RS02765, HMPREF0981_RS09675, HMPREF0981_RS13470, HMPREF0981_RS01045, HMPREF0981_RS02760, HMPREF0981_RS14860, HMPREF0981_RS02365, HMPREF0981_RS18295, HMPREF0981_RS03030, HMPREF0981_RS15490, HMPREF0981_RS00480, HMPREF0981_RS00485, HMPREF0981_RS14680, HMPREF0981_RS05625, HMPREF0981_RS03480, HMPREF0981_RS02275, HMPREF0981_RS03145, HMPREF0981_RS06410, HMPREF0981_RS03485, HMPREF0981_RS13445, HMPREF0981_RS14665, HMPREF0981_RS06405, HMPREF0981_RS16970, HMPREF0981_RS19260, HMPREF0981_RS21640, HMPREF0981_RS02370, HMPREF0981_RS02435, HMPREF0981_RS14090, HMPREF0981_RS09665, HMPREF0981_RS02280, HMPREF0981_RS21540, HMPREF0981_RS21545, HMPREF0981_RS22930, HMPREF0981_RS18135, HMPREF0981_RS18145, HMPREF0981_RS02015, HMPREF0981_RS22940, HMPREF0981_RS01820, HMPREF0981_RS02055, HMPREF0981_RS17965, HMPREF0981_RS21310, HMPREF0981_RS02175, HMPREF0981_RS07645, HMPREF0981_RS07660, HMPREF0981_RS07655, HMPREF0981_RS07650, HMPREF0981_RS07670, HMPREF0981_RS19090, HMPREF0981_RS19085, HMPREF0981_RS08225, HMPREF0981_RS10615, HMPREF0981_RS10625, HMPREF0981_RS10620, HMPREF0981_RS02795, HMPREF0981_RS10685, HMPREF0981_RS15145, HMPREF0981_RS15165, HMPREF0981_RS15140, HMPREF0981_RS15160, HMPREF0981_RS15135, HMPREF0981_RS02900, HMPREF0981_RS13230, HMPREF0981_RS18535, HMPREF0981_RS21430, HMPREF0981_RS10845

Subsystem: Transport, extracellular